A KEGG organism pathway
Organism: Chryseobacterium indologenes (Prokaryotes > Bacteria > Bacteroidota > Chryseobacterium)
Derived from the reference map by orthology, which does not show that the pathway is active here.

[Reaction sequence 1]
1) 5-Phospho-alpha-D-ribose 1-diphosphate + L-Glutamine => 5-Phosphoribosylamine. 5-Phosphoribosylamine + Diphosphate + L-Glutamate <=> L-Glutamine + 5-Phospho-alpha-D-ribose 1-diphosphate + H2O (R01072, EC 2.4.2.14). Catalysed by amidophosphoribosyltransferase: CEQ15_06200.
2) 5-Phosphoribosylamine => 5'-Phosphoribosylglycinamide. ATP + 5-Phosphoribosylamine + Glycine <=> ADP + Orthophosphate + 5'-Phosphoribosylglycinamide (R04144, EC 6.3.4.13). Catalysed by phosphoribosylamine---glycine ligase: CEQ15_03020.
3) 5'-Phosphoribosylglycinamide => 5'-Phosphoribosyl-N-formylglycinamide. 10-Formyltetrahydrofolate + 5'-Phosphoribosylglycinamide <=> Tetrahydrofolate + 5'-Phosphoribosyl-N-formylglycinamide (R04325, EC 2.1.2.2). Catalysed by phosphoribosylglycinamide formyltransferase 1: purN (CEQ15_03010).
4) 5'-Phosphoribosyl-N-formylglycinamide => 2-(Formamido)-N1-(5'-phosphoribosyl)acetamidine. ATP + 5'-Phosphoribosyl-N-formylglycinamide + L-Glutamine + H2O <=> ADP + Orthophosphate + 2-(Formamido)-N1-(5'-phosphoribosyl)acetamidine + L-Glutamate (R04463, EC 6.3.5.3). Catalysed by phosphoribosylformylglycinamidine synthase: CEQ15_09935.
5) 2-(Formamido)-N1-(5'-phosphoribosyl)acetamidine => Aminoimidazole ribotide. ATP + 2-(Formamido)-N1-(5'-phosphoribosyl)acetamidine <=> ADP + Orthophosphate + Aminoimidazole ribotide (R04208, EC 6.3.3.1). Catalysed by phosphoribosylformylglycinamidine cyclo-ligase: CEQ15_03005.
6) Aminoimidazole ribotide => 5-Carboxyamino-1-(5-phospho-D-ribosyl)imidazole. ATP + Aminoimidazole ribotide + HCO3- <=> ADP + Orthophosphate + 5-Carboxyamino-1-(5-phospho-D-ribosyl)imidazole (R07404, EC 6.3.4.18). Catalysed by 5-(carboxyamino)imidazole ribonucleotide synthase: CEQ15_12190.
7) 5-Carboxyamino-1-(5-phospho-D-ribosyl)imidazole <=> 1-(5-Phospho-D-ribosyl)-5-amino-4-imidazolecarboxylate (R07405, EC 5.4.99.18). Catalysed by 5-(carboxyamino)imidazole ribonucleotide mutase: purE (CEQ15_12160).
8) 1-(5-Phospho-D-ribosyl)-5-amino-4-imidazolecarboxylate <=> 1-(5'-Phosphoribosyl)-5-amino-4-(N-succinocarboxamide)-imidazole. ATP + 1-(5-Phospho-D-ribosyl)-5-amino-4-imidazolecarboxylate + L-Aspartate <=> ADP + Orthophosphate + 1-(5'-Phosphoribosyl)-5-amino-4-(N-succinocarboxamide)-imidazole (R04591, EC 6.3.2.6). Catalysed by phosphoribosylaminoimidazole-succinocarboxamide synthase: CEQ15_06195.
9) 1-(5'-Phosphoribosyl)-5-amino-4-(N-succinocarboxamide)-imidazole <=> 1-(5'-Phosphoribosyl)-5-amino-4-imidazolecarboxamide. 1-(5'-Phosphoribosyl)-5-amino-4-(N-succinocarboxamide)-imidazole <=> Fumarate + 1-(5'-Phosphoribosyl)-5-amino-4-imidazolecarboxamide (R04559, EC 4.3.2.2). Catalysed by adenylosuccinate lyase: CEQ15_09945.
10) 1-(5'-Phosphoribosyl)-5-amino-4-imidazolecarboxamide => 1-(5'-Phosphoribosyl)-5-formamido-4-imidazolecarboxamide. 10-Formyltetrahydrofolate + 1-(5'-Phosphoribosyl)-5-amino-4-imidazolecarboxamide <=> Tetrahydrofolate + 1-(5'-Phosphoribosyl)-5-formamido-4-imidazolecarboxamide (R04560, EC 2.1.2.3). Catalysed by phosphoribosylaminoimidazolecarboxamide formyltransferase / IMP cyclohydrolase: CEQ15_03015.
11) 1-(5'-Phosphoribosyl)-5-formamido-4-imidazolecarboxamide <=> IMP. IMP + H2O <=> 1-(5'-Phosphoribosyl)-5-formamido-4-imidazolecarboxamide (R01127, EC 3.5.4.10). Catalysed by phosphoribosylaminoimidazolecarboxamide formyltransferase / IMP cyclohydrolase: CEQ15_03015.

[Reaction sequence 2]
1) IMP => Xanthosine 5'-phosphate. IMP + NAD+ + H2O <=> Xanthosine 5'-phosphate + NADH + H+ (R01130, EC 1.1.1.205). Catalysed by IMP dehydrogenase: CEQ15_16250.
2) Xanthosine 5'-phosphate => GMP. ATP + Xanthosine 5'-phosphate + Ammonia <=> AMP + Diphosphate + GMP (R01230, EC 6.3.5.2). Catalysed by GMP synthase (glutamine-hydrolysing): CEQ15_03025. Alternatively: ATP + Xanthosine 5'-phosphate + L-Glutamine + H2O <=> AMP + Diphosphate + GMP + L-Glutamate (R01231, EC 6.3.5.2). Catalysed by GMP synthase (glutamine-hydrolysing): CEQ15_03025.
3) GMP <=> GDP. ATP + GMP <=> ADP + GDP (R00332, EC 2.7.4.8). Catalysed by guanylate kinase: CEQ15_14660.
4) GDP <=> GTP. ATP + GDP <=> ADP + GTP (R00330, EC 2.7.4.6). Catalysed by nucleoside-diphosphate kinase: CEQ15_04725.

[Reaction sequence 3]
1) IMP => N6-(1,2-Dicarboxyethyl)-AMP. GTP + IMP + L-Aspartate <=> GDP + Orthophosphate + N6-(1,2-Dicarboxyethyl)-AMP (R01135, EC 6.3.4.4). Catalysed by adenylosuccinate synthase: CEQ15_00670, CEQ15_15835, CEQ15_18025.
2) N6-(1,2-Dicarboxyethyl)-AMP => AMP. N6-(1,2-Dicarboxyethyl)-AMP <=> Fumarate + AMP (R01083, EC 4.3.2.2). Catalysed by adenylosuccinate lyase: CEQ15_09945.
3) AMP <=> ADP. ATP + AMP <=> 2 ADP (R00127, EC 2.7.4.3). Catalysed by adenylate kinase: CEQ15_00640.
4) ADP <=> ATP. ATP + NDP <=> ADP + Nucleoside triphosphate (R00331, EC 2.7.4.6). Catalysed by nucleoside-diphosphate kinase: CEQ15_04725.

[Reaction sequence 4]
1) ADP => dADP. dADP + Thioredoxin disulfide + H2O <=> Thioredoxin + ADP (R02017, EC 1.17.4.1). Catalysed by ribonucleoside-diphosphate reductase alpha chain: CEQ15_13635; ribonucleoside-diphosphate reductase beta chain: CEQ15_13625.
2) dADP <=> dATP. ATP + dADP <=> ADP + dATP (R01137, EC 2.7.4.6). Catalysed by nucleoside-diphosphate kinase: CEQ15_04725.
3) New starting compound: GDP => dGDP. dGDP + Thioredoxin disulfide + H2O <=> GDP + Thioredoxin (R02019, EC 1.17.4.1). Catalysed by ribonucleoside-diphosphate reductase alpha chain: CEQ15_13635; ribonucleoside-diphosphate reductase beta chain: CEQ15_13625.
4) dGDP <=> dGTP. ATP + dGDP <=> ADP + dGTP (R01857, EC 2.7.4.6). Catalysed by nucleoside-diphosphate kinase: CEQ15_04725.
5) New starting compound: CDP => dCDP. dCDP + Thioredoxin disulfide + H2O <=> Thioredoxin + CDP (R02024, EC 1.17.4.1). Catalysed by ribonucleoside-diphosphate reductase alpha chain: CEQ15_13635; ribonucleoside-diphosphate reductase beta chain: CEQ15_13625.
6) dCDP => dCTP. ATP + dCDP <=> ADP + dCTP (R02326, EC 2.7.4.6). Catalysed by nucleoside-diphosphate kinase: CEQ15_04725.
7) New starting compound: UDP => dUDP. dUDP + Thioredoxin disulfide + H2O <=> Thioredoxin + UDP (R02018, EC 1.17.4.1). Catalysed by ribonucleoside-diphosphate reductase alpha chain: CEQ15_13635; ribonucleoside-diphosphate reductase beta chain: CEQ15_13625.
8) dUDP => dUTP. ATP + dUDP <=> ADP + dUTP (R02331, EC 2.7.4.6). Catalysed by nucleoside-diphosphate kinase: CEQ15_04725.

[Reaction sequence 5 (genes listed for only part of it)]
1) AMP => IMP. Reaction R00181. No gene is listed for this step.
2) IMP => Inosine. IMP + H2O <=> Inosine + Orthophosphate (R01126, EC 3.1.3.5). Catalysed by 5'-nucleotidase: CEQ15_14820, CEQ15_22395; 5'/3'-nucleotidase: CEQ15_18230.
3) From the substrate of step 1: AMP => Adenosine. AMP + H2O <=> Adenosine + Orthophosphate (R00183, EC 3.1.3.5). Catalysed by 5'-nucleotidase: CEQ15_14820, CEQ15_22395; 5'/3'-nucleotidase: CEQ15_18230.
4) Adenosine => Inosine. Adenosine + H2O <=> Inosine + Ammonia (R01560, EC 3.5.4.4). Catalysed by adenosine deaminase CECR1: CEQ15_10670.
5) Inosine <=> Hypoxanthine. Inosine + Orthophosphate <=> Hypoxanthine + alpha-D-Ribose 1-phosphate (R01863, EC 2.4.2.1). Catalysed by purine-nucleoside phosphorylase: CEQ15_15375; purine-nucleoside phosphorylase: deoD (CEQ15_22060).
6) Hypoxanthine => Xanthine. Reaction R01768 or R01769. No gene is listed for this step.
7) Xanthine => Urate. Reaction R02103 or R02107. No gene is listed for this step.

[Reaction sequence 6 (genes listed for only part of it)]
1) GMP => Guanosine. GMP + H2O <=> Guanosine + Orthophosphate (R01227, EC 3.1.3.5). Catalysed by 5'-nucleotidase: CEQ15_14820, CEQ15_22395; 5'/3'-nucleotidase: CEQ15_18230.
2) Guanosine <=> Guanine. Guanosine + Orthophosphate <=> Guanine + alpha-D-Ribose 1-phosphate (R02147, EC 2.4.2.1). Catalysed by purine-nucleoside phosphorylase: CEQ15_15375; purine-nucleoside phosphorylase: deoD.
3) Guanine => Xanthine. Reaction R01676. No gene is listed for this step.
4) Xanthine => Urate. Reaction R02103 or R02107. No gene is listed for this step.

[Further reactions]
  D-Ribose 5-phosphate => 5-Phospho-alpha-D-ribose 1-diphosphate. ATP + D-Ribose 5-phosphate <=> AMP + 5-Phospho-alpha-D-ribose 1-diphosphate (R01049, EC 2.7.6.1). Catalysed by ribose-phosphate pyrophosphokinase: CEQ15_18995.
  1-(5'-Phosphoribosyl)-5-amino-4-imidazolecarboxamide <=> 5-Amino-4-imidazolecarboxyamide. 1-(5'-Phosphoribosyl)-5-amino-4-imidazolecarboxamide + Diphosphate <=> 5-Amino-4-imidazolecarboxyamide + 5-Phospho-alpha-D-ribose 1-diphosphate (R04378, EC 2.4.2.7). Catalysed by adenine phosphoribosyltransferase: CEQ15_18910.
  Hypoxanthine => IMP. IMP + Diphosphate <=> Hypoxanthine + 5-Phospho-alpha-D-ribose 1-diphosphate (R01132, EC 2.4.2.8). Catalysed by hypoxanthine phosphoribosyltransferase: CEQ15_00645.
  Adenine <=> Deoxyadenosine. Deoxyadenosine + Orthophosphate <=> Adenine + 2-Deoxy-D-ribose 1-phosphate (R02557, EC 2.4.2.1). Catalysed by purine-nucleoside phosphorylase: CEQ15_15375; purine-nucleoside phosphorylase: deoD.
  Deoxyadenosine => dAMP. ATP + Deoxyadenosine <=> ADP + dAMP (R02089, EC 2.7.1.76). Catalysed by deoxyadenosine/deoxycytidine kinase: CEQ15_10025.
  dAMP <=> dADP. ATP + dAMP <=> ADP + dADP (R01547, EC 2.7.4.3). Catalysed by adenylate kinase: CEQ15_00640.
  dAMP <=> Deoxyadenosine. dAMP + H2O <=> Deoxyadenosine + Orthophosphate (R02088, EC 3.1.3.5). Catalysed by 5'-nucleotidase: CEQ15_14820, CEQ15_22395; 5'/3'-nucleotidase: CEQ15_18230.
  Deoxyadenosine => Deoxyinosine. Deoxyadenosine + H2O <=> Deoxyinosine + Ammonia (R02556, EC 3.5.4.4). Catalysed by adenosine deaminase CECR1: CEQ15_10670.
  Deoxyinosine <=> Hypoxanthine. Deoxyinosine + Orthophosphate <=> Hypoxanthine + 2-Deoxy-D-ribose 1-phosphate (R02748, EC 2.4.2.1). Catalysed by purine-nucleoside phosphorylase: CEQ15_15375; purine-nucleoside phosphorylase: deoD.
  AMP <=> Adenine. AMP + Diphosphate <=> Adenine + 5-Phospho-alpha-D-ribose 1-diphosphate (R00190, EC 2.4.2.7). Catalysed by adenine phosphoribosyltransferase: CEQ15_18910.
  Adenosine <=> Adenine. Adenosine + Orthophosphate <=> Adenine + alpha-D-Ribose 1-phosphate (R01561, EC 2.4.2.1). Catalysed by purine-nucleoside phosphorylase: CEQ15_15375; purine-nucleoside phosphorylase: deoD.
  Xanthine => Xanthosine 5'-phosphate. Xanthosine 5'-phosphate + Diphosphate <=> Xanthine + 5-Phospho-alpha-D-ribose 1-diphosphate (R02142, EC 2.4.2.8). Catalysed by hypoxanthine phosphoribosyltransferase: CEQ15_00645.
  Xanthosine 5'-phosphate => Xanthosine. Xanthosine 5'-phosphate + H2O <=> Xanthosine + Orthophosphate (R02719, EC 3.1.3.5). Catalysed by 5'-nucleotidase: CEQ15_14820, CEQ15_22395; 5'/3'-nucleotidase: CEQ15_18230.
  Xanthosine <=> Xanthine. Xanthosine + Orthophosphate <=> Xanthine + alpha-D-Ribose 1-phosphate (R02297, EC 2.4.2.1). Catalysed by purine-nucleoside phosphorylase: CEQ15_15375; purine-nucleoside phosphorylase: deoD.
  Urea => HCO3- + Ammonia. Urea + 2 H2O <=> HCO3- + 2 Ammonia (R13420, EC 3.5.1.5). Catalysed by urease subunit alpha: ureC (CEQ15_11895); urease subunit beta: ureB (CEQ15_11900); urease subunit gamma: ureA (CEQ15_11905).
  GMP => IMP. IMP + Ammonia + NADP+ <=> GMP + NADPH + H+ (R01134, EC 1.7.1.7). Catalysed by GMP reductase: CEQ15_18210.
  Guanine => GMP. GMP + Diphosphate <=> Guanine + 5-Phospho-alpha-D-ribose 1-diphosphate (R01229, EC 2.4.2.8). Catalysed by hypoxanthine phosphoribosyltransferase: CEQ15_00645.
  dGTP => dGMP. dGTP + H2O <=> dGMP + Diphosphate (R01855, EC 3.6.1.-). Catalysed by XTP/dITP diphosphohydrolase: rdgB (CEQ15_01755).
  dGMP <=> Deoxyguanosine. dGMP + H2O <=> Deoxyguanosine + Orthophosphate (R01968, EC 3.1.3.5). Catalysed by 5'-nucleotidase: CEQ15_14820, CEQ15_22395; 5'/3'-nucleotidase: CEQ15_18230.
  dGMP <=> dGDP. ATP + dGMP <=> ADP + dGDP (R02090, EC 2.7.4.8). Catalysed by guanylate kinase: CEQ15_14660.
  N6-Succino-2-amino-2'-deoxyadenylate => dZMP. N6-Succino-2-amino-2'-deoxyadenylate <=> dZMP + Fumarate (R12851, EC 4.3.2.2). Catalysed by adenylosuccinate lyase: CEQ15_09945.
  dZMP => dZDP. dZMP + ATP <=> dZDP + ADP (R12852, EC 2.7.4.8). Catalysed by guanylate kinase: CEQ15_14660.
  dZDP => dZTP. dZDP + ATP <=> dZTP + ADP (R12853, EC 2.7.4.6). Catalysed by nucleoside-diphosphate kinase: CEQ15_04725.
  Deoxyguanosine <=> Guanine. Deoxyguanosine + Orthophosphate <=> Guanine + 2-Deoxy-D-ribose 1-phosphate (R01969, EC 2.4.2.1). Catalysed by purine-nucleoside phosphorylase: CEQ15_15375; purine-nucleoside phosphorylase: deoD.
  dGTP => Deoxyguanosine. dGTP + H2O <=> Deoxyguanosine + Triphosphate (R01856, EC 3.1.5.1). Catalysed by dGTPase: CEQ15_09510.
  GTP => Guanosine 3'-diphosphate 5'-triphosphate. ATP + GTP <=> AMP + Guanosine 3'-diphosphate 5'-triphosphate (R00429, EC 2.7.6.5). Catalysed by GTP diphosphokinase / guanosine-3',5'-bis(diphosphate) 3'-diphosphatase: CEQ15_03255.
  Guanosine 3'-diphosphate 5'-triphosphate <=> Guanosine 3',5'-bis(diphosphate). Guanosine 3'-diphosphate 5'-triphosphate + H2O <=> Guanosine 3',5'-bis(diphosphate) + Orthophosphate (R03409, EC 3.6.1.11, 3.6.1.40). Catalysed by exopolyphosphatase / guanosine-5'-triphosphate,3'-diphosphate pyrophosphatase: CEQ15_13165.
  Guanosine 3',5'-bis(diphosphate) <=> GDP. Guanosine 3',5'-bis(diphosphate) + H2O <=> GDP + Diphosphate (R00336, EC 3.1.7.2). Catalysed by GTP diphosphokinase / guanosine-3',5'-bis(diphosphate) 3'-diphosphatase: CEQ15_03255.
  IDP <=> ITP. ATP + IDP <=> ADP + ITP (R00722, EC 2.7.4.6). Catalysed by nucleoside-diphosphate kinase: CEQ15_04725.
  ITP => IMP. ITP + H2O <=> IMP + Diphosphate (R00720, EC 3.6.1.66). Catalysed by XTP/dITP diphosphohydrolase: rdgB.
  alpha-D-Ribose 1-phosphate <=> D-Ribose 5-phosphate (R01057, EC 5.4.2.2). Catalysed by phosphoglucomutase: CEQ15_07390.
  XTP => Xanthosine 5'-phosphate. XTP + H2O <=> Xanthosine 5'-phosphate + Diphosphate (R02720, EC 3.6.1.66). Catalysed by XTP/dITP diphosphohydrolase: rdgB.
  dIDP <=> dITP. ATP + dIDP <=> ADP + dITP (R03530, EC 2.7.4.6). Catalysed by nucleoside-diphosphate kinase: CEQ15_04725.
  dITP => 2'-Deoxyinosine 5'-phosphate. dITP + H2O <=> 2'-Deoxyinosine 5'-phosphate + Diphosphate (R03531, EC 3.6.1.66). Catalysed by XTP/dITP diphosphohydrolase: rdgB.
  3'-AMP => Adenosine. 3'-AMP + H2O <=> Adenosine + Orthophosphate (R01562, EC 3.1.3.6). Catalysed by 5'/3'-nucleotidase: CEQ15_18230.
  Guanosine 3'-phosphate => Guanosine. Guanosine 3'-phosphate + H2O <=> Guanosine + Orthophosphate (R02148, EC 3.1.3.6). Catalysed by 5'/3'-nucleotidase: CEQ15_18230.
  Sulfate => Adenylyl sulfate. ATP + Sulfate <=> Diphosphate + Adenylyl sulfate (R00529, EC 2.7.7.4). Catalysed by sulfate adenylyltransferase subunit 1: CEQ15_06970; sulfate adenylyltransferase subunit 2: CEQ15_06975.

This pathway is Purine metabolism - Chryseobacterium indologenes.
KEGG pathway cio00230
Class: Metabolism > Nucleotide metabolism

[Modules complete in this genome]
  De novo purine biosynthesis, PRPP + glutamine => IMP (M00048)
  Adenine ribonucleotide biosynthesis, IMP => ADP,ATP (M00049)
  Guanine ribonucleotide biosynthesis, IMP => GDP,GTP (M00050)
  Deoxyribonucleotide biosynthesis, ADP/GDP/CDP/UDP => dATP/dGTP/dCTP/dUTP (M00053)
  PRPP biosynthesis, ribose-5P => PRPP (M00005)
